Pathway: Phenylalanine, tyrosine and tryptophan biosynthesis - Aeromicrobium wangtongii
KEGG pathway awn00400
Organism: Aeromicrobium wangtongii (Prokaryotes > Bacteria > Actinomycetota > Aeromicrobium)
Projected from a reference pathway through KEGG orthologs, so not all of it need apply to this organism.
Class: Metabolism > Amino acid metabolism

## Shikimate pathway, phosphoenolpyruvate + erythrose-4P => chorismate (module M00022, partly present)
1) Phosphoenolpyruvate + D-Erythrose 4-phosphate => 2-Dehydro-3-deoxy-D-arabino-heptonate 7-phosphate. Phosphoenolpyruvate + D-Erythrose 4-phosphate + H2O <=> 2-Dehydro-3-deoxy-D-arabino-heptonate 7-phosphate + Orthophosphate (R01826, EC 2.5.1.54). Catalysed by 3-deoxy-7-phosphoheptulonate synthase: NQV15_06855.
2) 2-Dehydro-3-deoxy-D-arabino-heptonate 7-phosphate => 3-Dehydroquinate. 2-Dehydro-3-deoxy-D-arabino-heptonate 7-phosphate <=> 3-Dehydroquinate + Orthophosphate (R03083, EC 4.2.3.4). Catalysed by 3-dehydroquinate synthase: aroB (NQV15_10110).
3) 3-Dehydroquinate <=> 3-Dehydroshikimate. 3-Dehydroquinate <=> 3-Dehydroshikimate + H2O (R03084, EC 4.2.1.10). Catalysed by 3-dehydroquinate dehydratase II: aroQ (NQV15_01175).
4) 3-Dehydroshikimate <=> Shikimate. Reaction R02413. No gene is listed for this step.
5) Shikimate => Shikimate 3-phosphate. ATP + Shikimate <=> ADP + Shikimate 3-phosphate (R02412, EC 2.7.1.71). Catalysed by shikimate kinase: NQV15_10115.
6) Shikimate 3-phosphate <=> 5-O-(1-Carboxyvinyl)-3-phosphoshikimate. Phosphoenolpyruvate + Shikimate 3-phosphate <=> Orthophosphate + 5-O-(1-Carboxyvinyl)-3-phosphoshikimate (R03460, EC 2.5.1.19). Catalysed by 3-phosphoshikimate 1-carboxyvinyltransferase: aroA (NQV15_13375).
7) 5-O-(1-Carboxyvinyl)-3-phosphoshikimate => Chorismate. 5-O-(1-Carboxyvinyl)-3-phosphoshikimate <=> Chorismate + Orthophosphate (R01714, EC 4.2.3.5). Catalysed by chorismate synthase: aroC (NQV15_10120).

## Tryptophan biosynthesis, chorismate => tryptophan (module M00023, partly present)
1) Chorismate => Anthranilate. Reaction R00985 or R00986. No gene is listed for this step.
2) Anthranilate <=> N-(5-Phospho-D-ribosyl)anthranilate. N-(5-Phospho-D-ribosyl)anthranilate + Diphosphate <=> Anthranilate + 5-Phospho-alpha-D-ribose 1-diphosphate (R01073, EC 2.4.2.18). Catalysed by anthranilate phosphoribosyltransferase: trpD (NQV15_06780).
3) N-(5-Phospho-D-ribosyl)anthranilate <=> 1-(2-Carboxyphenylamino)-1-deoxy-D-ribulose 5-phosphate (R03509, EC 5.3.1.24). Catalysed by phosphoribosylanthranilate isomerase: NQV15_09095; phosphoribosyl isomerase A: priA (NQV15_07090).
4) 1-(2-Carboxyphenylamino)-1-deoxy-D-ribulose 5-phosphate <=> Indoleglycerol phosphate. 1-(2-Carboxyphenylamino)-1-deoxy-D-ribulose 5-phosphate <=> Indoleglycerol phosphate + CO2 + H2O (R03508, EC 4.1.1.48). Catalysed by indole-3-glycerol phosphate synthase: trpC (NQV15_07150).
5) Indoleglycerol phosphate <=> L-Tryptophan. L-Serine + Indoleglycerol phosphate <=> L-Tryptophan + D-Glyceraldehyde 3-phosphate + H2O (R02722, EC 4.2.1.20). Catalysed by tryptophan synthase alpha chain: trpA (NQV15_07160); tryptophan synthase beta chain: trpB (NQV15_07155).

## Phenylalanine biosynthesis, chorismate => phenylpyruvate => phenylalanine (module M00024, partly present)
1) Chorismate <=> Prephenate (R01715, EC 5.4.99.5). Catalysed by chorismate mutase: NQV15_01485.
2) Prephenate => Phenylpyruvate. Prephenate <=> Phenylpyruvate + H2O + CO2 (R01373, EC 4.2.1.51). Catalysed by prephenate dehydratase: NQV15_14520.
3) Phenylpyruvate <=> L-Phenylalanine. L-Phenylalanine + 2-Oxoglutarate <=> Phenylpyruvate + L-Glutamate (R00694, EC 2.6.1.9). Catalysed by histidinol-phosphate aminotransferase: NQV15_07065, NQV15_17360.

## Tyrosine biosynthesis, chorismate => HPP => tyrosine (module M00025, partly present)
1) Chorismate <=> Prephenate. Reaction R01715 (NQV15_01485), as in step 1 of module M00024.
2) Prephenate <=> 3-(4-Hydroxyphenyl)pyruvate. Prephenate + NAD+ <=> 3-(4-Hydroxyphenyl)pyruvate + CO2 + NADH + H+ (R01728, EC 1.3.1.12). Catalysed by prephenate dehydrogenase: NQV15_12590.
3) 3-(4-Hydroxyphenyl)pyruvate <=> L-Tyrosine. L-Tyrosine + 2-Oxoglutarate <=> 3-(4-Hydroxyphenyl)pyruvate + L-Glutamate (R00734, EC 2.6.1.9). Catalysed by histidinol-phosphate aminotransferase: NQV15_07065, NQV15_17360.

## Further reactions
  L-Arogenate => L-Phenylalanine. L-Arogenate <=> L-Phenylalanine + H2O + CO2 (R00691, EC 4.2.1.51). Catalysed by prephenate dehydratase: NQV15_14520.
  Indoleglycerol phosphate <=> Indole. Indoleglycerol phosphate <=> Indole + D-Glyceraldehyde 3-phosphate (R02340, EC 4.2.1.20). Catalysed by tryptophan synthase alpha chain: trpA; tryptophan synthase beta chain: trpB.
  Indole => L-Tryptophan. L-Serine + Indole <=> L-Tryptophan + H2O (R00674, EC 4.2.1.20). Catalysed by tryptophan synthase alpha chain: trpA; tryptophan synthase beta chain: trpB.
  L-Phenylalanine => L-Tyrosine. Tetrahydrobiopterin + L-Phenylalanine + Oxygen <=> Dihydrobiopterin + L-Tyrosine + H2O (R01795, EC 1.14.16.1). Catalysed by phenylalanine-4-hydroxylase: NQV15_09275.
